MapMan bin: Cell wall organisation > lignin > monolignol biosynthesis > cinnamyl-alcohol dehydrogenase
Species: Coffea canephora
Database: MapMan bin assignment (PLAZA 5.0)
Identifier: 21.6.1.8
Parent bin: Cell wall organisation > lignin > monolignol biosynthesis

Genes assigned to this bin (1):
- Cc02_g19270
